(S)-allantoin degradation in Oidiodendron maius Zn

Class: Nitrogen metabolism. Proteins placed by automatic annotation (unreviewed entries).

Sub-pathway: allantoate from (S)-allantoin
Step 1 of 1: allantoinase (EC 3.5.2.5). Genes: OIDMADRAFT_139128 (A0A0C3C1M8)
  (S)-allantoin + H2O = allantoate + H(+) [RHEA:17029]
